Organism: Notodromas monacha. Proteins placed by automatic annotation (unreviewed entries).

Sub-pathway: L-cysteine from L-homocysteine and L-serine
Step 1 of 2: cystathionine beta-synthase (EC 4.2.1.22). Genes: NMOB1V02_LOCUS2849 (A0A7R9BJM1)
  L-homocysteine + L-serine = L,L-cystathionine + H2O [RHEA:10112]

Not placed at a step:
Other members. Genes: NMOB1V02_LOCUS516 (A0A7R9G845), NMOB1V02_LOCUS514 (A0A7R9G9D1)

Pathway: L-cysteine biosynthesis (amino-acid biosynthesis) in Notodromas monacha.
